LOC103855983 targets
Brassica rapa, PlantRegMap

Genes with the motif in their promoter (576):
LOC103865037 LOC103847749 LOC103841060 LOC103874999 LOC103843667 LOC103843620 LOC103828727 LOC103830429 LOC103838255 LOC103830526 LOC103860346 LOC103868989 LOC103842452 LOC103833584 LOC103857935 LOC103846114 LOC103867268 LOC103847839 LOC103841179 LOC103833621 LOC103847439 LOC103873648 LOC103855151 LOC103842778 LOC103872430
LOC103873584 LOC103861549 LOC103859584 LOC103839902 LOC103865462 LOC103844897 LOC103855611 LOC103871076 LOC103836019 LOC103873830 LOC103857596 LOC103840065 LOC103848320 LOC103831286 LOC103839910 LOC103870681 LOC103862224 LOC103836597 LOC103859683 LOC103871089 LOC103841377 LOC103846426 LOC103862811 LOC103859408 LOC103844312
LOC103857896 LOC103837884 LOC103859830 LOC103833620 LOC103868401 LOC103846434 LOC103841051 LOC103848241 LOC103829062 LOC103871852 LOC103836276 LOC103852296 LOC103846683 LOC103849462 LOC103863920 LOC103859729 LOC103841475 LOC103829855 LOC103834772 LOC103841746 LOC103863639 LOC103865982 LOC103855875 LOC103839515 LOC103869052
LOC103846621 LOC103831257 LOC103831032 LOC103861979 LOC103856572 LOC103848832 LOC103847437 LOC103866291 LOC103863505 LOC103833912 LOC103873650 LOC103828071 LOC103831716 LOC103846374 LOC103828763 LOC103839314 LOC103835228 LOC103845726 LOC103832156 LOC103830333 LOC103837912 LOC103829622 LOC103844393 LOC103872429 LOC103831249
LOC103834493 LOC103858362 LOC103845493 LOC103856152 LOC103869911 LOC103849798 LOC103873061 LOC103840079 LOC103867996 LOC103852312 LOC103832977 LOC103872957 LOC103869758 LOC103836002 LOC103847436 LOC103862682 LOC103842565 LOC103832110 LOC103840867 LOC103834867 LOC103836050 LOC103861521 LOC103855183 LOC103846544 LOC103843751
LOC103846820 LOC103870850 LOC103872434 LOC103855017 LOC103866431 LOC103836156 LOC103859730 LOC103846991 LOC103854565 LOC103841825 LOC103868667 LOC103841095 LOC103859566 LOC103847413 LOC103869821 LOC103871505 LOC103828012 LOC103856206 TRNAM-CAU LOC103865709 LOC103835886 LOC103857911 LOC103858801 LOC103861412 LOC103838482
LOC103861638 LOC103850493 LOC103833111 LOC103847770 LOC103830547 LOC103867575 LOC103828214 LOC103848170 LOC103846343 LOC103869200 LOC103867527 LOC103852164 LOC103870486 LOC103837842 LOC103842211 LOC103863542 LOC103854788 LOC103845262 LOC103864550 LOC103851644 LOC103868191 LOC103864453 LOC103862060 LOC103840674 LOC103860966
LOC103849983 TRNAI-GAU LOC103832083 LOC103869561 LOC103871109 LOC103859148 LOC103835481 LOC103846543 LOC103866710 LOC103832622 LOC103835558 LOC103864054 LOC103855163 LOC103844536 LOC103834514 LOC103863377 LOC103869180 LOC103829898 LOC103845668 LOC103844691 LOC103874090 LOC103861775 LOC103856844 LOC103872661 LOC103870360
LOC103864948 LOC103873018 LOC103868756 LOC103849982 LOC103846769 LOC103844285 LOC103830744 LOC103841995 LOC103830694 LOC103844333 LOC103869223 LOC103846575 LOC103841041 LOC103868308 LOC103856795 LOC103864404 LOC103845838 LOC103859468 LOC103871201 LOC103850995 LOC103857898 LOC103845307 LOC103865020 LOC103840803 LOC103854551
LOC103833918 LOC103866827 LOC103856651 LOC103871051 LOC103836235 LOC103837662 LOC103874266 LOC103855501 LOC103871398 LOC103860484 LOC103834686 LOC103837746 LOC103828730 LOC103836297 LOC103848932 LOC103874250 LOC103837671 LOC103855475 LOC103845487 LOC103837672 LOC103860583 LOC103843095 LOC103831009 LOC103872897 LOC103829436
LOC103836557 LOC103840983 LOC103843412 LOC103846854 LOC103855826 LOC103869808 LOC103872417 LOC103863257 LOC103858493 LOC103833619 LOC103842819 LOC103857693 LOC103874312 LOC103836161 LOC103864635 LOC103834169 LOC103868408 LOC103838606 TRNAE-CUC LOC103842187 LOC103852034 LOC103845675 LOC103847843 LOC103875067 LOC103857091
LOC103855154 LOC103867343 LOC103828500 LOC103874561 LOC103833017 LOC103869908 LOC103842066 LOC103869650 LOC103868942 LOC103865166 LOC103848637 LOC103850478 LOC103874928 LOC103851287 LOC103852291 LOC103829457 LOC103837338 LOC103845534 LOC103836640 MIR824 LOC103846573 LOC103846289 LOC103860927 TRNAP-AGG LOC103874700
LOC103873365 LOC103850642 LOC103835768 TRNAR-ACG LOC103861285 LOC103862860 LOC103846334 LOC103847415 LOC103868485 LOC103831134 LOC103848294 LOC103837528 LOC103850643 LOC103838142 LOC103833775 LOC103867299 LOC103846940 LOC103855990 LOC103848764 TRNAL-AAG LOC103855996 LOC103872969 LOC103844477 LOC103875074 LOC103849090
LOC103841554 LOC103832638 LOC103872876 LOC103832907 LOC103873439 LOC103872188 LOC103846819 LOC103841428 LOC103845064 LOC103847988 LOC103863404 LOC103859181 LOC103856117 LOC103859855 LOC103841686 LOC103847698 LOC103875119 LOC103852783 LOC103831049 LOC103874187 LOC103846880 LOC103828291 LOC103836100 LOC103870391 LOC103866688
LOC103856667 LOC103838089 LOC103874397 LOC103873095 LOC103851798 LOC103844068 LOC103850217 LOC103850277 LOC103841056 LOC103868931 LOC103863419 LOC103873677 LOC103867009 LOC103874908 LOC103842047 LOC103830220 LOC103871052 LOC103851944 LOC103873307 LOC103840903 LOC103857366 LOC103827934 LOC103857054 LOC103858523 LOC103857439
LOC103831416 LOC103839117 TRNAC-GCA LOC103864749 LOC103841030 LOC103842212 LOC103830808 LOC103836475 LOC103845904 LOC103854736 LOC103835353 LOC103857048 LOC103851133 LOC103830390 LOC103866209 LOC103861522 LOC103870811 LOC103850965 LOC103832495 LOC103852203 LOC103857577 LOC103846992 LOC103828467 LOC103837797 LOC103830122
LOC103840447 LOC103832178 LOC103856526 LOC103858929 LOC103845061 LOC103844323 LOC103853270 LOC103845155 LOC103828161 LOC103858069 LOC103840758 LOC103857141 LOC103851560 LOC103866561 LOC103836243 LOC103846942 LOC103874735 LOC103865853 LOC103868818 LOC103845974 LOC103860347 LOC103840443 LOC103865695 LOC103867659 LOC103838049
LOC103837988 LOC103857714 LOC103843786 LOC103859004 LOC103868350 LOC103844223 LOC103865347 LOC103866826 LOC103844666 LOC103872875 LOC103856032 LOC103847056 LOC103827942 LOC103834263 LOC103831287 LOC103857931 LOC103865226 LOC103866536 LOC103837814 LOC103840060 LOC103837233 LOC103832937 LOC103834376 LOC103853208 LOC103872335
LOC103873478 LOC103851772 LOC103830368 LOC103832124 LOC103829000 LOC103857795 LOC103867084 LOC103845193 LOC103854256 LOC103850278 LOC103863110 LOC103838804 LOC103841525 LOC103851891 LOC103834321 LOC103862563 LOC103837264 LOC103845573 LOC103840193 LOC103834946 LOC103867544 LOC103866803 LOC103839193 TRNAG-GCC LOC103870350
LOC103860629 LOC103869709 LOC103875204 LOC103832923 LOC103855978 LOC103874893 LOC103859294 LOC103863913 LOC103846285 LOC103869529 LOC103860447 LOC103865422 LOC103831390 LOC103846021 LOC103860987 LOC103851937 LOC103874192 LOC103869026 LOC103859480 LOC103842502 LOC103853973 LOC103872979 LOC103837839 LOC103862332 LOC103874136
LOC103836004 LOC103830667 LOC103859293 LOC103837641 LOC103853886 LOC103845586 LOC103859270 LOC103866617 LOC103852665 LOC103827602 LOC103849896 LOC103832086 LOC103869219 LOC103845117 LOC103854550 LOC103842889 LOC103855754 LOC103835978 LOC103844867 LOC103873658 LOC103869062 LOC103843353 LOC103863606 LOC103839173 LOC103845471
LOC103875180 LOC103848893 LOC103832049 LOC103837954 LOC103870949 LOC103836548 LOC103851060 LOC103858961 LOC103871406 LOC103870671 LOC103835932 LOC103837527 LOC103864341 LOC103828396 LOC103864077 LOC103850219 LOC103843278 LOC103858879 LOC103870641 LOC103856965 LOC103854553 LOC103831048 LOC103842642 LOC103858831 LOC103869736
LOC103833962 LOC103849634 LOC103860451 LOC103858488 LOC103870245 LOC103847414 LOC103827653 LOC103869329 LOC103832310 LOC103845948 LOC103840858 TRNAY-GUA LOC103833144 LOC103875166 LOC103839466 LOC103858958 LOC103866772 LOC103835685 LOC103851705 LOC103859149 LOC103840932 LOC103850389 LOC103863259 LOC103840249 LOC103867805
LOC103839735
